MapMan bin: Protein translocation > chloroplast > inner envelope Sec2 post-import insertion system
Species: Durio zibethinus
Database: MapMan bin assignment (PLAZA 5.0)
Identifier: 23.1.4
Parent bin: Protein translocation > chloroplast
Child terms with annotated genes: Protein translocation > chloroplast > inner envelope Sec2 post-import insertion system > component SecA2 (1); Protein translocation > chloroplast > inner envelope Sec2 post-import insertion system > component SecY2 (1); Protein translocation > chloroplast > inner envelope Sec2 post-import insertion system > component SecE2 (1)

Protein translocation > chloroplast > inner envelope Sec2 post-import insertion system > component SecA2 (1):
Duzib093G1991

Protein translocation > chloroplast > inner envelope Sec2 post-import insertion system > component SecY2 (1):
Duzib138G0982

Protein translocation > chloroplast > inner envelope Sec2 post-import insertion system > component SecE2 (1):
Duzib052G1005
